Organism: Yersinia thracica. Proteins placed by automatic annotation (unreviewed entries).

Sub-pathway: prephenate from chorismate
Step 1 of 1: chorismate mutase (EC 5.4.99.5); prephenate dehydrogenase (EC 1.3.1.12). Genes: tyrA (ERS008472_02133, A0A0T9PL73)
  chorismate = prephenate [RHEA:13897]
  prephenate + NAD(+) = 3-(4-hydroxyphenyl)pyruvate + CO2 + NADH [RHEA:13869]
Step 1 of 1: chorismate mutase (EC 5.4.99.5); prephenate dehydratase (EC 4.2.1.51). Genes: pheA (ERS008472_02134, A0A0T9PL13)
  chorismate = prephenate [RHEA:13897]
  prephenate + H(+) = 3-phenylpyruvate + CO2 + H2O [RHEA:21648]

Pathway: prephenate biosynthesis (metabolic intermediate biosynthesis) in Yersinia thracica.
